Organism: Mobiluncus holmesii ATCC 35242. Proteins placed by automatic annotation (unreviewed entries).

Sub-pathway: CDP-diacylglycerol from sn-glycerol 3-phosphate
Step 3 of 3: phosphatidate cytidylyltransferase (EC 2.7.7.41). Genes: cdsA (HMPREF0576_1026, E6M444)
  a 1,2-diacyl-sn-glycero-3-phosphate + CTP + H(+) = a CDP-1,2-diacyl-sn-glycerol + diphosphate [RHEA:16229]

Pathway: CDP-diacylglycerol biosynthesis (phospholipid metabolism) in Mobiluncus holmesii ATCC 35242.
